# Glycosphingolipid biosynthesis - ganglio series - Phaseolus vulgaris (common bean)
KEGG pathway pvu00604
Organism: Phaseolus vulgaris (common bean) (Eukaryotes > Plants > Eudicots > Pea family)
Derived from the reference map by orthology, which does not show that the pathway is active here.
Class: Metabolism > Glycan biosynthesis and metabolism

Reactions:
- GM1 => GM2. GM1 + H2O <=> GM2 + D-Galactose (R06010, EC 3.2.1.23). Catalysed by beta-galactosidase: BGAL17 (137835849).
- GM2 => GM3. GM2 + H2O <=> GM3 + N-Acetyl-D-galactosamine (R06004, EC 3.2.1.52). Catalysed by hexosaminidase: HEXO1 (137823746), 137828215, 137834933, 137836224.

Compounds on the reference map, across all species:
Lactosylceramide; GM3; GM2; GM1; GD1a; GT1a; GD3; GD2; GD1b; GT1b; GQ1b; GT3; GT2; GT1c; GQ1c; GP1c; GA2; Asialo-GM1; GM1b; GD1c; GD1a; GT1aalpha; GQ1balpha; GM2alpha; GM1alpha; GD1beta; Fucosyl-GM1; N-Acetylgalactosaminyl GM1b; N-Acetylgalactosaminyl GD1a; 9-O-Acetylated GD3; 9-O-Acetylated GT3

Related pathways:
- Sphingolipid metabolism
